EMBL GEMs Flavobacterium cauense R2A 7: Lipids
Organism: Flavobacterium cauense R2A 7
7 reactions and 6 genes.
The model file names no subsystems; reactions are grouped by the subsystem or pathway that their identifiers have in BiGG, VMH, KEGG or MetaCyc, so a group may be only a fragment of its pathway.

1. Acetyl CoA C acyltransferase  decanoyl CoA, EC 2.3.1.16
   Acetyl-CoA + Decanoyl CoA <=> 3-Oxododecanoyl-CoA + CoA  (cytosol)
   Genes: WP_035118444.1

2. Acetyl CoA C acyltransferase  dodecanoyl CoA
   Acetyl-CoA + Dodecanoyl CoA n C120CoA <=> 3-Oxotetradecanoyl-CoA + CoA  (cytosol)
   Genes: WP_035118444.1

3. Acyl CoA dehydrogenase  2 methylbutnoyl CoA, EC 1.3.99.2
   O2 + 2 2-Methylbutanoyl-CoA => 2 H2O + 2 Trans-2-Methylbut-2-enoyl-CoA  (cytosol)
   Genes: WP_023570409.1 or WP_023571711.1

4. Acyl CoA dehydrogenase  decanoyl CoA, EC 1.1.1, 1.3.99.3
   NAD+ + Decanoyl CoA <=> Trans-Dec-2-enoyl-CoA + H+ + NADH  (cytosol)
   Genes: WP_023570409.1

5. Acyl CoA dehydrogenase  dodecanoyl CoA
   NAD+ + Dodecanoyl CoA n C120CoA <=> H+ + NADH + Trans Dodec 2 enoyl CoA  (cytosol)
   Genes: WP_023570409.1

6. 3 hydroxyacyl CoA dehydrogenase
   NAD+ + 3-Hydroxy-2-methylpropanoate => H+ + NADH + S Methylmalonate semialdehyde  (cytosol)
   Genes: WP_023571709.1

7. B-ketoacyl synthetase (n-C14:0), EC 2.3.1.41
   Acetyl-CoA + 17 H+ + 6 Malonyl-CoA + 12 NADPH => 6 CO2 + 7 CoA + 5 H2O + 12 NADP+ + Tetradecanoate (n-C14:0)  (cytosol)
   Genes: WP_023569518.1 and WP_023570380.1